RNA processing > organelle machinery > ribonuclease activities > endoribonuclease (RNC3/4)
Sequoiadendron giganteum, MapMan bin assignment (PLAZA 5.0)

Identifier: 16.11.1.8
Parent bin: RNA processing > organelle machinery > ribonuclease activities

Genes assigned to this bin (1):
- SEGI_12033
